# Winkia neuii VSI01

Carbohydrate-active enzymes of this genome, by CAZy family (locus or protein name [GenBank protein]).
Taxonomy ID: 33007
Lineage: cellular organisms; Bacteria; Bacillati; Actinomycetota; Actinomycetes; Actinomycetales; Actinomycetaceae; Winkia
Glycoside Hydrolases (GH) in 30 proteins; GlycosylTransferases (GT) in 28 proteins; Carbohydrate Esterases (CE) in 1 proteins; Carbohydrate-Binding Modules (CBM) in 7 proteins

GH1 (1): PUW51_02420 [WEB73172.1]
GH2 (1): PUW51_02345 [WEB73163.1]
GH5 (1): PUW51_07140 [WEB72114.1]
GH13 (6): PUW51_03940 [WEB73458.1]; PUW51_09110 [WEB72472.1]; PUW51_05545 (TreY) [WEB71830.1]; PUW51_03935 (TreS) [WEB73457.1]; PUW51_09930 [WEB73766.1]; PUW51_02270 (GtfA) [WEB73149.1]
GH16 (2): PUW51_03565 [WEB73385.1]; PUW51_03570 [WEB73386.1]
GH18 (1): PUW51_07160 [WEB72118.1]
GH20 (1): PUW51_07135 [WEB72113.1]
GH31 (1): PUW51_09975 [WEB72637.1]
GH32 (1): PUW51_09045 [WEB72461.1]
GH33 (1): PUW51_09720 [WEB72589.1]
GH36 (1): PUW51_09025 [WEB72457.1]
GH38 (1): PUW51_07145 [WEB72115.1]
GH42 (1): PUW51_03135 [WEB73306.1]
GH77 (1): PUW51_06765 (MalQ) [WEB72053.1]
GH101 (1): PUW51_02200 [WEB73136.1]
GH112 (1): PUW51_02160 (GnpA) [WEB73129.1]
GH176 (1): PUW51_08950 [WEB72442.1]
GHnc (2): PUW51_09365 [WEB72521.1]; PUW51_02630 [WEB73210.1]
GT1 (2): PUW51_03535 (fragment) [WEB73379.1]; PUW51_03540 (fragment) [WEB73380.1]
GT2 (7): PUW51_03530 [WEB73378.1]; PUW51_03575 [WEB73387.1]; PUW51_03420 [WEB73357.1]; PUW51_02680 [WEB73220.1]; PUW51_03560 [WEB73384.1]; PUW51_09165 [WEB72483.1]; PUW51_05160 [WEB73686.1]
GT4 (9): PUW51_05445 [WEB71816.1]; PUW51_04665 (GlgA) [WEB73591.1]; PUW51_07540 (fragment) [WEB72189.1]; PUW51_04550 [WEB73568.1]; PUW51_03500 [WEB73372.1]; PUW51_06855 [WEB72068.1]; PUW51_07555 (fragment) [WEB72192.1]; PUW51_07535 (fragment) [WEB72188.1]; PUW51_02700 [WEB73224.1]
GT28 (1): PUW51_06140 (MurG) [WEB71938.1]
GT35 (1): PUW51_06590 [WEB72021.1]
GT39 (1): PUW51_02440 [WEB73176.1]
GT51 (2): PUW51_00085 [WEB72737.1]; PUW51_10160 [WEB72674.1]
GTnc (5): PUW51_03490 [WEB73370.1]; PUW51_03495 [WEB73371.1]; PUW51_02650 [WEB73214.1]; PUW51_03610 [WEB73394.1]; PUW51_02660 [WEB73216.1]
CE9 (1): PUW51_03895 [WEB73449.1]
CBM40+GH33 (1): PUW51_09725 [WEB72590.1]
CBM48+GH13 (4): PUW51_03925 (GlgB) [WEB73455.1]; PUW51_05550 (TreZ) [WEB71831.1]; PUW51_03950 (GlgX) [WEB73460.1]; PUW51_05540 (GlgX) [WEB71829.1]
CBM50 (2): PUW51_03675 [WEB73406.1]; PUW51_06220 [WEB71953.1]